Organism: Lactuca sativa
Source: MapMan bin assignment (PLAZA 5.0)

Genes assigned to this bin (6):
Lsat_1_v5_gn_2_100441, Lsat_1_v5_gn_6_101561, Lsat_1_v5_gn_8_109281, Lsat_1_v5_gn_8_25701, Lsat_1_v5_gn_9_13980, Lsat_1_v5_gn_9_42160

MapMan bin: Solute transport > carrier-mediated transport > DMT superfamily > NST-TPT group > nucleotide sugar transporter (URGT/UXT)
Identifier: 24.2.1.1.3
Parent bin: Solute transport > carrier-mediated transport > DMT superfamily > NST-TPT group
